# Flagellar assembly - Dysosmobacter welbionis
KEGG pathway obj02040
Organism: Dysosmobacter welbionis (Prokaryotes > Bacteria > Clostridia > Dysosmobacter)
Derived from the reference map by orthology, which does not show that the pathway is active here.
Class: Cellular Processes > Cell motility

[Genes]
  EIO64_06745: hypothetical protein [K03086]
  rpoD (EIO64_17275): RNA polymerase sigma factor RpoD [K03086]
  rpoN (EIO64_09530): RNA polymerase factor sigma-54 [K03092]
